EMBL GEMs Paracoccus seriniphilus DSM 14827: Citric Acid Cycle
Organism: Paracoccus seriniphilus DSM 14827
11 reactions and 11 genes.
The model file names no subsystems; reactions are grouped by the subsystem or pathway that their identifiers have in BiGG, VMH, KEGG or MetaCyc, so a group may be only a fragment of its pathway.

- Coenzyme A + S Succinyldihydrolipoamide → Succinyl-CoA + Dihydrolipoamide in the cytosol. Oxoglutarate dehydrogenase (dihydrolipoamide S-succinyltransferase) (EC 2.3.1.61), encoded by WP_089343452.1.
- ATP + Coenzyme A + Succinate ⇌ ADP + Phosphate + Succinyl-CoA in the cytosol. Succinyl-CoA synthetase (ADP-forming) (EC 6.2.1.5), encoded by WP_089343455.1 and WP_089343456.1.
- Fumarate + H2O ⇌ L-Malate in the cytosol. Fumarase (EC 4.2.1.2), encoded by WP_089342935.1.
- L-Malate + Nicotinamide adenine dinucleotide ⇌ H+ + Nicotinamide adenine dinucleotide - reduced + Oxaloacetate in the cytosol. Malate dehydrogenase (EC 1.1.1.37), encoded by WP_089343457.1.
- Acetyl-CoA + H2O + Oxaloacetate → Citrate + Coenzyme A + H+ in the cytosol. Citrate synthase (EC 2.3.3.3), encoded by WP_089342697.1.
- Citrate ⇌ Isocitrate in the cytosol. Aconitase (EC 4.2.1.3), encoded by WP_089344163.1 or WP_089344449.1.
- Cis-Aconitate + H2O ⇌ Isocitrate in the cytosol. Aconitase (half-reaction B, Isocitrate hydro-lyase) (EC 4.2.1.3), encoded by WP_089344163.1 or WP_089344449.1.
- Isocitrate + Nicotinamide adenine dinucleotide phosphate ⇌ 2-Oxoglutarate + CO2 + Nicotinamide adenine dinucleotide phosphate - reduced in the cytosol. Isocitrate dehydrogenase (NADP) (EC 1.1.1.42), encoded by WP_089345679.1.
- Citrate ⇌ Cis-Aconitate + H2O in the cytosol. Aconitase (half-reaction A, Citrate hydro-lyase) (EC 4.2.1.3), encoded by WP_089344163.1 or WP_089344449.1.
- Citrate → Acetate + Oxaloacetate in the cytosol. Citrate lyase (EC 4.1.3.6), encoded by WP_089345918.1.
- Flavin adenine dinucleotide reduced + Fumarate → Flavin adenine dinucleotide oxidized + Succinate in the cytosol. Succinate dehydrogenase (EC 1.3.5.1), encoded by WP_089344373.1.

Genes: WP_089344163.1, WP_089344449.1, WP_089343452.1, WP_089345918.1, WP_089342697.1, WP_089342935.1, WP_089345679.1, WP_089343457.1, WP_089344373.1, WP_089343455.1, WP_089343456.1